Organism: Gryllotalpicola protaetiae 2DFW10M-5, genome GCF_003627055.1 (Actinomycetota); 1 of 1 orthologous groups of one pathway present.

- Eda, 2-keto-3-deoxy-6-phosphogluconate aldolase (COG0800; EC 4.1.2.14): D7I44_RS08880 (WP_120789169.1, 225 aa)
  2-dehydro-3-deoxy-6-phospho-D-gluconate = D-glyceraldehyde 3-phosphate + pyruvate

Pathway or system: Entner-Doudoroff pathway.
